Glycine and Serine Metabolism in Brachyspira murdochii DSM 12563
Subsystem of EMBL GEMs Brachyspira murdochii DSM 12563, a genome-scale metabolic model of Brachyspira murdochii DSM 12563. It holds 10 reactions and 9 genes.
The model file names no subsystems; reactions are grouped by the subsystem or pathway that their identifiers have in BiGG, VMH, KEGG or MetaCyc, so a group may be only a fragment of its pathway.

reaction | equation | compartment | EC | gene rule | PMID
Alanine glyoxylate aminotransferase  irreversible | L-Alanine + Glyoxylate <-> Glycine + Pyruvate | cytosol | 2.6.1.44 | WP_013115096.1 | -
Glycine hydroxymethyltransferase, reversible | L-Serine + 5,6,7,8-Tetrahydrofolate <-> Glycine + H2O + 5,10-Methylenetetrahydrofolate | cytosol | 2.1.2.1 | WP_013114723.1 | -
D-serine dehydrogenase | NADP+ + D-Serine <-> 2-Aminomalonate semialdehyde + H+ + NADPH | cytosol | - | WP_013113640.1 | -
L-serine dehydrogenase | NADP+ + L-Serine <-> 2-Aminomalonate semialdehyde + H+ + NADPH | cytosol | 1.1.1.276 | WP_013113640.1 | -
Phosphoglycerate dehydrogenase | 3-Phospho-D-glycerate + NAD+ -> 3-Phosphohydroxypyruvate + H+ + NADH | cytosol | 1.1.1.95 | WP_013115097.1 | -
Phosphoserine transaminase | 3-Phosphohydroxypyruvate + L-Glutamate -> 2-Oxoglutarate + O-Phospho-L-serine | cytosol | 2.6.1.52 | - | -
Phosphoserine phosphatase (L-serine) | H2O + O-Phospho-L-serine -> Phosphate + L-Serine | cytosol | 3.1.3.3 | WP_013113133.1 or WP_013115098.1 | -
L-serine deaminase | L-Serine -> Ammonium + Pyruvate | cytosol | 4.3.1.19 | WP_013114510.1 and WP_013114511.1 | -
D-serine deaminase | D-Serine -> Ammonium + Pyruvate | cytosol | 4.3.1.18 | WP_013113314.1 | -
L-threonine dehydrogenase | NAD+ + L-Threonine -> L-2-Amino-3-oxobutanoate + H+ + NADH | cytosol | 1.1.1.103 | - | -

Genes: WP_013115096.1, WP_013113640.1, WP_013114723.1, WP_013115097.1, WP_013113133.1, WP_013115098.1, WP_013113314.1, WP_013114510.1, WP_013114511.1